Primary bile acid biosynthesis - Zonotrichia leucophrys gambelii (white-crowned sparrow)
KEGG pathway zle00120
Organism: Zonotrichia leucophrys gambelii (white-crowned sparrow) (Eukaryotes > Animals > Birds > Passeriformes)
The steps and any description are KEGG's general ones. This genome's genes are matched to them by orthology.
Only part of this genome's gene assignments is listed here.
Class: Metabolism > Lipid metabolism

[beta-Oxidation, peroxisome, tri/dihydroxycholestanoyl-CoA => choloyl/chenodeoxycholoyl-CoA (module M00862, complete in this genome)]
1. (25S)-3alpha,7alpha,12alpha-Trihydroxy-5beta-cholestan-26-oyl-CoA => (24E)-3alpha,7alpha,12alpha-Trihydroxy-5beta-cholest-24-enoyl-CoA. (25S)-3alpha,7alpha,12alpha-Trihydroxy-5beta-cholestan-26-oyl-CoA + Acceptor <=> (24E)-3alpha,7alpha,12alpha-Trihydroxy-5beta-cholest-24-enoyl-CoA + Reduced acceptor (R08735, EC 1.17.99.3). Catalysed by 3alpha,7alpha,12alpha-trihydroxy-5beta-cholestanoyl-CoA 24-hydroxylase: ACOX2 (135453279).
2. (24E)-3alpha,7alpha,12alpha-Trihydroxy-5beta-cholest-24-enoyl-CoA => (24R,25R)-3alpha,7alpha,12alpha,24-Tetrahydroxy-5beta-cholestanoyl-CoA. (24R,25R)-3alpha,7alpha,12alpha,24-Tetrahydroxy-5beta-cholestanoyl-CoA <=> (24E)-3alpha,7alpha,12alpha-Trihydroxy-5beta-cholest-24-enoyl-CoA + H2O (R04813, EC 4.2.1.107). Catalysed by (3R)-3-hydroxyacyl-CoA dehydrogenase / 3a,7a,12a-trihydroxy-5b-cholest-24-enoyl-CoA hydratase / enoyl-CoA hydratase 2: HSD17B4 (135459372).
3. (24R,25R)-3alpha,7alpha,12alpha,24-Tetrahydroxy-5beta-cholestanoyl-CoA => 3alpha,7alpha,12alpha-Trihydroxy-5beta-24-oxocholestanoyl-CoA. (24R,25R)-3alpha,7alpha,12alpha,24-Tetrahydroxy-5beta-cholestanoyl-CoA + NAD+ <=> 3alpha,7alpha,12alpha-Trihydroxy-5beta-24-oxocholestanoyl-CoA + NADH + H+ (R04812, EC 1.1.1.-). Catalysed by (3R)-3-hydroxyacyl-CoA dehydrogenase / 3a,7a,12a-trihydroxy-5b-cholest-24-enoyl-CoA hydratase / enoyl-CoA hydratase 2: HSD17B4.
4. 3alpha,7alpha,12alpha-Trihydroxy-5beta-24-oxocholestanoyl-CoA => Choloyl-CoA. Propanoyl-CoA + Choloyl-CoA <=> CoA + 3alpha,7alpha,12alpha-Trihydroxy-5beta-24-oxocholestanoyl-CoA (R03719, EC 2.3.1.176). Catalysed by sterol carrier protein 2: SCP2 (135451084).
5. New starting compound: (25S)-3alpha,7alpha-Dihydroxy-5beta-cholestanoyl-CoA => (24E)-3alpha,7alpha-Dihydroxy-5beta-cholest-24-enoyl-CoA. (25S)-3alpha,7alpha-Dihydroxy-5beta-cholestanoyl-CoA + Acceptor <=> (24E)-3alpha,7alpha-Dihydroxy-5beta-cholest-24-enoyl-CoA + Reduced acceptor (R08740, EC 1.17.99.3). Catalysed by 3alpha,7alpha,12alpha-trihydroxy-5beta-cholestanoyl-CoA 24-hydroxylase: ACOX2.
6. (24E)-3alpha,7alpha-Dihydroxy-5beta-cholest-24-enoyl-CoA => (24R,25R)-3alpha,7alpha,24-Trihydroxy-5beta-cholestanoyl-CoA. (24E)-3alpha,7alpha-Dihydroxy-5beta-cholest-24-enoyl-CoA + H2O <=> (24R,25R)-3alpha,7alpha,24-Trihydroxy-5beta-cholestanoyl-CoA (R04809, EC 4.2.1.107). Catalysed by (3R)-3-hydroxyacyl-CoA dehydrogenase / 3a,7a,12a-trihydroxy-5b-cholest-24-enoyl-CoA hydratase / enoyl-CoA hydratase 2: HSD17B4.
7. (24R,25R)-3alpha,7alpha,24-Trihydroxy-5beta-cholestanoyl-CoA => 3alpha,7alpha-Dihydroxy-5beta-24-oxocholestanoyl-CoA. (24R,25R)-3alpha,7alpha,24-Trihydroxy-5beta-cholestanoyl-CoA + NAD+ <=> 3alpha,7alpha-Dihydroxy-5beta-24-oxocholestanoyl-CoA + NADH + H+ (R04810, EC 1.1.1.-). Catalysed by (3R)-3-hydroxyacyl-CoA dehydrogenase / 3a,7a,12a-trihydroxy-5b-cholest-24-enoyl-CoA hydratase / enoyl-CoA hydratase 2: HSD17B4.
8. 3alpha,7alpha-Dihydroxy-5beta-24-oxocholestanoyl-CoA => Chenodeoxycholoyl-CoA. Propanoyl-CoA + Chenodeoxycholoyl-CoA <=> CoA + 3alpha,7alpha-Dihydroxy-5beta-24-oxocholestanoyl-CoA (R04811, EC 2.3.1.176). Catalysed by sterol carrier protein 2: SCP2.

[Bile acid biosynthesis, cholesterol => cholate/chenodeoxycholate (module M00104, partly present)]
1. Cholesterol => 7alpha-Hydroxycholesterol. Cholesterol + Oxygen + [Reduced NADPH---hemoprotein reductase] <=> 7alpha-Hydroxycholesterol + [Oxidized NADPH---hemoprotein reductase] + H2O (R01463, EC 1.14.14.23). Catalysed by cholesterol 7alpha-monooxygenase: 135443309.
2. 7alpha-Hydroxycholesterol => 7alpha-Hydroxycholest-4-en-3-one. 7alpha-Hydroxycholesterol + NAD+ <=> 7alpha-Hydroxycholest-4-en-3-one + NADH + H+ (R04263, EC 1.1.1.181). Catalysed by cholest-5-ene-3beta,7alpha-diol 3beta-dehydrogenase: 135455839, HSD3B7 (135460564).
3. 7alpha-Hydroxycholest-4-en-3-one => 4-Cholesten-7alpha,12alpha-diol-3-one. 7alpha-Hydroxycholest-4-en-3-one + [Reduced NADPH---hemoprotein reductase] + Oxygen <=> 4-Cholesten-7alpha,12alpha-diol-3-one + [Oxidized NADPH---hemoprotein reductase] + H2O (R04826, EC 1.14.14.139). Catalysed by sterol 12-alpha-hydroxylase: 135443528.
4. 4-Cholesten-7alpha,12alpha-diol-3-one => 7alpha,12alpha-Dihydroxy-5beta-cholestan-3-one. 7alpha,12alpha-Dihydroxy-5beta-cholestan-3-one + NADP+ <=> 4-Cholesten-7alpha,12alpha-diol-3-one + NADPH + H+ (R04823, EC 1.3.1.3). Catalysed by 3-oxo-5-beta-steroid 4-dehydrogenase: AKR1D1 (135456650).
5. 7alpha,12alpha-Dihydroxy-5beta-cholestan-3-one => 3alpha,7alpha,12alpha-Trihydroxy-5beta-cholestane. Reaction R04824 or R04825.
6. 3alpha,7alpha,12alpha-Trihydroxy-5beta-cholestane => 3alpha,7alpha,12alpha,26-Tetrahydroxy-5beta-cholestane. 3alpha,7alpha,12alpha-Trihydroxy-5beta-cholestane + Oxygen + 2 H+ + 2 Reduced adrenal ferredoxin <=> 3alpha,7alpha,12alpha,26-Tetrahydroxy-5beta-cholestane + H2O + 2 Oxidized adrenal ferredoxin (R04807, EC 1.14.15.15). Catalysed by cholestanetriol 26-monooxygenase: 135450200.
7. 3alpha,7alpha,12alpha,26-Tetrahydroxy-5beta-cholestane <=> 3alpha,7alpha,12alpha-Trihydroxy-5beta-cholestan-26-al (R08759, EC 1.14.15.15). Catalysed by cholestanetriol 26-monooxygenase: 135450200.
8. 3alpha,7alpha,12alpha-Trihydroxy-5beta-cholestan-26-al => 3alpha,7alpha,12alpha-Trihydroxy-5beta-cholestanoate. 3alpha,7alpha,12alpha-Trihydroxy-5beta-cholestan-26-al + Oxygen + 2 H+ + 2 Reduced adrenal ferredoxin <=> 3alpha,7alpha,12alpha-Trihydroxy-5beta-cholestanoate + H2O + 2 Oxidized adrenal ferredoxin (R08761, EC 1.14.15.15). Catalysed by cholestanetriol 26-monooxygenase: 135450200.
9. 3alpha,7alpha,12alpha-Trihydroxy-5beta-cholestanoate => (25R)-3alpha,7alpha,12alpha-Trihydroxy-5beta-cholestan-26-oyl-CoA. Reaction R08733.
10. (25R)-3alpha,7alpha,12alpha-Trihydroxy-5beta-cholestan-26-oyl-CoA <=> (25S)-3alpha,7alpha,12alpha-Trihydroxy-5beta-cholestan-26-oyl-CoA (R08734, EC 5.1.99.4). Catalysed by alpha-methylacyl-CoA racemase: AMACR (135459562).
11. (25S)-3alpha,7alpha,12alpha-Trihydroxy-5beta-cholestan-26-oyl-CoA => (24E)-3alpha,7alpha,12alpha-Trihydroxy-5beta-cholest-24-enoyl-CoA. Reaction R08735 (ACOX2), as in step 1 of module M00862.
12. (24E)-3alpha,7alpha,12alpha-Trihydroxy-5beta-cholest-24-enoyl-CoA => (24R,25R)-3alpha,7alpha,12alpha,24-Tetrahydroxy-5beta-cholestanoyl-CoA. Reaction R04813 (HSD17B4), as in step 2 of module M00862.
13. (24R,25R)-3alpha,7alpha,12alpha,24-Tetrahydroxy-5beta-cholestanoyl-CoA => 3alpha,7alpha,12alpha-Trihydroxy-5beta-24-oxocholestanoyl-CoA. Reaction R04812 (HSD17B4), as in step 3 of module M00862.
14. 3alpha,7alpha,12alpha-Trihydroxy-5beta-24-oxocholestanoyl-CoA => Choloyl-CoA. Reaction R03719 (SCP2), as in step 4 of module M00862.
15. Choloyl-CoA => Cholic acid. Choloyl-CoA + H2O <=> Cholic acid + CoA (R07296, EC 3.1.2.27). Catalysed by bile acid-CoA:amino acid N-acyltransferase: 135448205; acyl-CoA thioesterase 8: ACOT8 (135456454).
16. From the product of step 2: 7alpha-Hydroxycholest-4-en-3-one => 7alpha-Hydroxy-5beta-cholestan-3-one. 7alpha-Hydroxy-5beta-cholestan-3-one + NADP+ <=> 7alpha-Hydroxycholest-4-en-3-one + NADPH + H+ (R04817, EC 1.3.1.3). Catalysed by 3-oxo-5-beta-steroid 4-dehydrogenase: AKR1D1.
17. 7alpha-Hydroxy-5beta-cholestan-3-one => 3alpha,7alpha-Dihydroxy-5beta-cholestane. Reaction R04818 or R04819.
18. 3alpha,7alpha-Dihydroxy-5beta-cholestane => 3alpha,7alpha,26-Trihydroxy-5beta-cholestane. 3alpha,7alpha-Dihydroxy-5beta-cholestane + Oxygen + 2 H+ + 2 Reduced adrenal ferredoxin <=> 3alpha,7alpha,26-Trihydroxy-5beta-cholestane + H2O + 2 Oxidized adrenal ferredoxin (R04806, EC 1.14.15.15). Catalysed by cholestanetriol 26-monooxygenase: 135450200.
19. 3alpha,7alpha,26-Trihydroxy-5beta-cholestane <=> 3alpha,7alpha-Dihydroxy-5beta-cholestan-26-al (R08758, EC 1.14.15.15). Catalysed by cholestanetriol 26-monooxygenase: 135450200.
20. 3alpha,7alpha-Dihydroxy-5beta-cholestan-26-al => 3alpha,7alpha-Dihydroxy-5beta-cholestanate. 3alpha,7alpha-Dihydroxy-5beta-cholestan-26-al + Oxygen + 2 H+ + 2 Reduced adrenal ferredoxin <=> 3alpha,7alpha-Dihydroxy-5beta-cholestanate + H2O + 2 Oxidized adrenal ferredoxin (R08760, EC 1.14.15.15). Catalysed by cholestanetriol 26-monooxygenase: 135450200.
21. 3alpha,7alpha-Dihydroxy-5beta-cholestanate => (25R)-3alpha,7alpha-Dihydroxy-5beta-cholestanoyl-CoA. Reaction R08738.
22. (25R)-3alpha,7alpha-Dihydroxy-5beta-cholestanoyl-CoA <=> (25S)-3alpha,7alpha-Dihydroxy-5beta-cholestanoyl-CoA (R08739, EC 5.1.99.4). Catalysed by alpha-methylacyl-CoA racemase: AMACR.
23. (25S)-3alpha,7alpha-Dihydroxy-5beta-cholestanoyl-CoA => (24E)-3alpha,7alpha-Dihydroxy-5beta-cholest-24-enoyl-CoA. Reaction R08740 (ACOX2), as in step 5 of module M00862.
24. (24E)-3alpha,7alpha-Dihydroxy-5beta-cholest-24-enoyl-CoA => (24R,25R)-3alpha,7alpha,24-Trihydroxy-5beta-cholestanoyl-CoA. Reaction R04809 (HSD17B4), as in step 6 of module M00862.
25. (24R,25R)-3alpha,7alpha,24-Trihydroxy-5beta-cholestanoyl-CoA => 3alpha,7alpha-Dihydroxy-5beta-24-oxocholestanoyl-CoA. Reaction R04810 (HSD17B4), as in step 7 of module M00862.
26. 3alpha,7alpha-Dihydroxy-5beta-24-oxocholestanoyl-CoA => Chenodeoxycholoyl-CoA. Reaction R04811 (SCP2), as in step 8 of module M00862.
27. Chenodeoxycholoyl-CoA => Chenodeoxycholate. Chenodeoxycholate + CoA <=> Chenodeoxycholoyl-CoA + H2O (R03974, EC 3.1.2.27). Catalysed by bile acid-CoA:amino acid N-acyltransferase: 135448205; acyl-CoA thioesterase 8: ACOT8.

[Conjugated bile acid biosynthesis, cholate => taurocholate/glycocholate (module M00106, partly present)]
1. Cholic acid => Choloyl-CoA. Reaction R02794.
2. Choloyl-CoA => Taurocholate. Choloyl-CoA + Taurine <=> CoA + Taurocholate (R03720, EC 2.3.1.65). Catalysed by bile acid-CoA:amino acid N-acyltransferase: 135448205.
3. From the product of step 1: Choloyl-CoA => Glycocholate. Choloyl-CoA + Glycine <=> CoA + Glycocholate (R03718, EC 2.3.1.65). Catalysed by bile acid-CoA:amino acid N-acyltransferase: 135448205.

[Further reactions]
Cholesterol => Cerebrosterol. Cholesterol + [Reduced NADPH---hemoprotein reductase] + Oxygen <=> Cerebrosterol + [Oxidized NADPH---hemoprotein reductase] + H2O (R07207, EC 1.14.14.25). Catalysed by cholesterol 24-hydroxylase: 135448182.
Cerebrosterol => (24S)-Cholest-5-ene-3beta,7alpha,24-triol. Cerebrosterol + [Reduced NADPH---hemoprotein reductase] + Oxygen <=> (24S)-Cholest-5-ene-3beta,7alpha,24-triol + [Oxidized NADPH---hemoprotein reductase] + H2O (R07208, EC 1.14.14.26). Catalysed by 24-hydroxycholesterol 7alpha-hydroxylase: 135446217.
(24S)-Cholest-5-ene-3beta,7alpha,24-triol => 7alpha,24-Dihydroxy-4-cholesten-3-one. (24S)-Cholest-5-ene-3beta,7alpha,24-triol + NAD+ <=> 7alpha,24-Dihydroxy-4-cholesten-3-one + NADH + H+ (R08721, EC 1.1.1.181). Catalysed by cholest-5-ene-3beta,7alpha-diol 3beta-dehydrogenase: 135455839, HSD3B7.
Cholesterol => 25-Hydroxycholesterol. Cholesterol + Reduced acceptor + Oxygen <=> 25-Hydroxycholesterol + Acceptor + H2O (R07218, EC 1.14.99.38). Catalysed by cholesterol 25-hydroxylase: CH25H (135449730).
25-Hydroxycholesterol => Cholest-5-ene-3beta,7alpha,25-triol. 25-Hydroxycholesterol + [Reduced NADPH---hemoprotein reductase] + Oxygen <=> Cholest-5-ene-3beta,7alpha,25-triol + [Oxidized NADPH---hemoprotein reductase] + H2O (R07209, EC 1.14.14.29). Catalysed by 25/26-hydroxycholesterol 7alpha-hydroxylase: 135444466.
Cholest-5-ene-3beta,7alpha,25-triol => 7alpha,25-Dihydroxy-4-cholesten-3-one. Cholest-5-ene-3beta,7alpha,25-triol + NAD+ <=> 7alpha,25-Dihydroxy-4-cholesten-3-one + NADH + H+ (R08723, EC 1.1.1.181). Catalysed by cholest-5-ene-3beta,7alpha-diol 3beta-dehydrogenase: 135455839, HSD3B7.
Cholesterol => Cholest-5-ene-3beta,26-diol. Cholesterol + Oxygen + 2 H+ + 2 Reduced adrenal ferredoxin <=> Cholest-5-ene-3beta,26-diol + H2O + 2 Oxidized adrenal ferredoxin (R08505, EC 1.14.15.15). Catalysed by cholestanetriol 26-monooxygenase: 135450200.
Cholest-5-ene-3beta,26-diol => 7alpha,27-Dihydroxycholesterol. Cholest-5-ene-3beta,26-diol + [Reduced NADPH---hemoprotein reductase] + Oxygen <=> 7alpha,27-Dihydroxycholesterol + [Oxidized NADPH---hemoprotein reductase] + H2O (R07372, EC 1.14.14.23, 1.14.14.29). Catalysed by cholesterol 7alpha-monooxygenase: 135443309; 25/26-hydroxycholesterol 7alpha-hydroxylase: 135444466.
7alpha,27-Dihydroxycholesterol => 7alpha,26-Dihydroxy-4-cholesten-3-one. 7alpha,27-Dihydroxycholesterol + NAD+ <=> 7alpha,26-Dihydroxy-4-cholesten-3-one + NADH + H+ (R08724, EC 1.1.1.181). Catalysed by cholest-5-ene-3beta,7alpha-diol 3beta-dehydrogenase: 135455839, HSD3B7.
3beta-Hydroxy-5-cholestenoate => 3beta,7alpha-Dihydroxy-5-cholestenoate. 3beta-Hydroxy-5-cholestenoate + Oxygen + NADPH + H+ <=> 3beta,7alpha-Dihydroxy-5-cholestenoate + NADP+ + H2O (R08727, EC 1.14.14.29). Catalysed by 25/26-hydroxycholesterol 7alpha-hydroxylase: 135444466.
3beta,7alpha-Dihydroxy-5-cholestenoate => 7alpha-Hydroxy-3-oxo-4-cholestenoate. 3beta,7alpha-Dihydroxy-5-cholestenoate + NAD+ <=> 7alpha-Hydroxy-3-oxo-4-cholestenoate + NADH + H+ (R08728, EC 1.1.1.181). Catalysed by cholest-5-ene-3beta,7alpha-diol 3beta-dehydrogenase: 135455839, HSD3B7.
3alpha,7alpha-Dihydroxy-5beta-cholestane => 3alpha,7alpha,12alpha-Trihydroxy-5beta-cholestane. 3alpha,7alpha-Dihydroxy-5beta-cholestane + [Reduced NADPH---hemoprotein reductase] + Oxygen <=> 3alpha,7alpha,12alpha-Trihydroxy-5beta-cholestane + [Oxidized NADPH---hemoprotein reductase] + H2O (R07204, EC 1.14.14.139). Catalysed by sterol 12-alpha-hydroxylase: 135443528.
Glycine + Chenodeoxycholoyl-CoA => Glycochenodeoxycholate. Chenodeoxycholoyl-CoA + Glycine <=> Glycochenodeoxycholate + CoA (R08744, EC 2.3.1.65). Catalysed by bile acid-CoA:amino acid N-acyltransferase: 135448205.
Taurine + Chenodeoxycholoyl-CoA => Taurochenodeoxycholate. Chenodeoxycholoyl-CoA + Taurine <=> Taurochenodeoxycholate + CoA (R08745, EC 2.3.1.65). Catalysed by bile acid-CoA:amino acid N-acyltransferase: 135448205.

[Modules complete in this genome]
beta-Oxidation, peroxisome, tri/dihydroxycholestanoyl-CoA => choloyl/chenodeoxycholoyl-CoA (M00862)
